L-histidine degradation into L-glutamate in Sinomonas humi

Class: Amino-acid degradation. Proteins placed by automatic annotation (unreviewed entries).

Sub-pathway: N-formimidoyl-L-glutamate from L-histidine
Step 1 of 3: histidine ammonia-lyase (EC 4.3.1.3). Genes: LK10_03930 (A0A0B2ASC4)
  L-histidine = trans-urocanate + NH4(+) [RHEA:21232]
Step 2 of 3: urocanate hydratase (EC 4.2.1.49). Genes: hutU (LK10_03925, A0A0B2AS56)
  4-imidazolone-5-propanoate = trans-urocanate + H2O [RHEA:13101]
Step 3 of 3: imidazolonepropionase (EC 3.5.2.7). Genes: LK10_17240 (A0A0B2AH79)
  4-imidazolone-5-propanoate + H2O = N-formimidoyl-L-glutamate [RHEA:23660]

Sub-pathway: L-glutamate from N-formimidoyl-L-glutamate (hydrolase route)
Step 1 of 1: formimidoylglutamase (EC 3.5.3.8). Genes: hutG (LK10_03945, A0A0B2AM66)
  N-formimidoyl-L-glutamate + H2O = formamide + L-glutamate [RHEA:22492]
